AGORA2 Prevotella conceptionensis 9403948: Reactions with no subsystem
Organism: Prevotella conceptionensis 9403948
1 reaction.

1. biomass319
   0.0030965 10-Formyltetrahydrofolate + 0.0030965 2-Demethylmenaquinone 8 + 0.0030965 5-Methyltetrahydrofolate + 0.0030965 acyl carrier protein + 0.025011 Peptidoglycan polymer (n subunits) + 0.0030965 Adenosylcobalamin + 0.42793 L-alanine + 0.0030965 S-Adenosyl-L-methionine + 0.2467 L-arginine + 0.20083 L-asparagine + 0.20083 L-aspartate + 40.1102 ATP + 0.0030965 calcium(2+) + 0.0030965 Chloride + 0.010648 cardiolipin (tetraoctadecanoyl, n-C18:0) + 0.010648 cardiolipin (14-methyl-hexadecanoyl, anteiso-C17) + 0.010648 cardiolipin (15-methyl-hexadecanoyl, iso-C17) + 0.0030965 CoA + 0.0030965 Co2+ + 0.025011 core oligosaccharide lipid A + 0.084104 CTP + 0.0030965 Cu2+ + 0.076146 L-cysteine + 0.016997 dATP + 0.015046 dCTP + 0.015046 dGTP + DNA replication + 0.02504 dTDP-L-rhamnose + 0.016997 dTTP + 0.0030965 FAD + 0.0030965 Fe2+ + 0.0030965 Fe3+ + 0.21909 L-glutamine + 0.21909 L-glutamate + 0.50987 Glycine + 0.0030965 Reduced glutathione + 0.13541 GTP + 35.5403 H2O + 0.079264 L-histidine + 0.2418 L-isoleucine + 0.0030965 potassium + 0.02504 KDO(2)-lipid IV(A) with laurate + 0.37539 L-leucine + 0.28544 L-lysine + 0.1278 L-methionine + 0.0030965 magnesium + 0.0030965 Mn2+ + 0.0030965 Menaquinone 8 + 0.0030965 NAD+ + 0.0030965 NADP+ + 0.010648 phosphatidylethanolamine (dioctadecanoyl, n-C18:0) + 0.010648 Phosphatidylethanolamine (14-methyl-hexadecanoyl, anteiso-C17) + 0.010648 Phosphatidylethanolamine (15-methyl-hexadecanoyl, iso-C17) + 0.010648 Phosphatidylglycerol (dioctadecanoyl, n-C18:0) + 0.010648 Phosphatidylglycerol (14-methyl-hexadecanoyl, anteiso-C17) + 0.010648 Phosphatidylglycerol (15-methyl-hexadecanoyl, iso-C17) + 0.15452 L-phenylalanine + 0.0030965 Protoheme + 0.18435 L-proline + Protein biosynthesis + 0.0030965 Putrescine + 0.0030965 Pyridoxal 5-phosphate + 0.0030965 Ubiquinone-8 + 0.0030965 Riboflavin + RNA transcription + 0.17946 L-serine + 0.0030965 Siroheme + 0.0030965 sulfate + 0.0030965 Spermidine + 0.0030965 5,6,7,8-Tetrahydrofolate + 0.0030965 Thiamine diphosphate + 0.21107 L-threonine + 0.047202 L-tryptophan + 0.12068 L-tyrosine + 0.025011 Undecaprenyl diphosphate + 0.090832 UTP + 0.35223 L-valine + 0.0030965 Zinc -> 0.025011 Peptidoglycan polymer (n-1 subunits) + 40 ADP + 0.0030965 apoprotein + Produced biomass + 0.0030965 Cobinamide + 0.0030965 5,6-Dimethylbenzimidazole + 40 H+ + 39.9969 phosphate + 0.4846 Diphosphate  (cytoplasm)